CTP biosynthesis via de novo pathway in Glycomyces albidus

Class: Pyrimidine metabolism. Proteins placed by automatic annotation (unreviewed entries).

Sub-pathway: UDP from UMP (UMPK route)
Step 1 of 1: UMP kinase (EC 2.7.4.22). Genes: pyrH (GFD30_23200, A0A6L5GFE9)
  UMP + ATP = UDP + ADP [RHEA:24400]

Sub-pathway: CTP from UDP
Step 2 of 2: CTP synthase (glutamine hydrolyzing) (EC 6.3.4.2). Genes: pyrG (GFD30_09535, A0A6L5G8B4)
  UTP + L-glutamine + ATP + H2O = CTP + L-glutamate + ADP + phosphate + 2 H(+) [RHEA:26426]
  UTP + NH4(+) + ATP = CTP + ADP + phosphate + 2 H(+) [RHEA:16597]
  L-glutamine + H2O = L-glutamate + NH4(+) [RHEA:15889]
